Streptomycin biosynthesis in unclassified Lachnospiraceae (metagenomic species pangenome msp_1777)
Subsystem of Gut microbiome atlas model msp_1777, a genome-scale metabolic model of unclassified Lachnospiraceae (metagenomic species pangenome msp_1777). It holds 6 reactions.
The model file names no subsystems; reactions are grouped by the subsystem or pathway that their identifiers have in BiGG, VMH, KEGG or MetaCyc, so a group may be only a fragment of its pathway.

reaction | equation | compartment | EC | gene rule | PMID
ATP:D-glucose 6-phosphotransferase | ATP + D-Glucose => ADP + D-glucose-6-phosphate | cytosol | 2.7.1.1, 2.7.1.2 | - | -
myo-Inositol:NAD+ 2-oxidoreductase | NADH + H+ + 2-Inosose => NAD + L-Inositol | cytosol | 1.1.1.18 | - | -
1D-myo-Inositol 3-phosphate phosphahydrolase | H2O + Inositol 3-phosphate => Phosphate + H+ + L-Inositol | cytosol | 3.1.3.25 | - | -
dTTP:alpha-D-glucose-1-phosphate thymidylyltransferase | Glucose-1-phosphate + TTP <=> PPi + dTDPglucose | cytosol | 2.7.7.24, 2.7.7.33 | - | -
dTDPglucose 4,6-hydro-lyase | dTDPglucose => H2O + dTDP-4-oxo-6-deoxy-D-glucose | cytosol | 4.2.1.46 | - | -
dTDP-6-deoxy-L-mannose:NADP+ 4-oxidoreductase | NADPH + H+ + dTDP-4-oxo-L-rhamnose => NADP + dTDP-rhamnose | cytosol | 1.1.1.133 | - | -